Organism: Acetohalobium arabaticum DSM 5501. Proteins placed by automatic annotation (unreviewed entries).

Sub-pathway: GMP from XMP (L-Gln route)
Step 1 of 1: GMP synthase (glutamine-hydrolyzing) (EC 6.3.5.2). Genes: guaA (Acear_2077, D9QT67)
  XMP + L-glutamine + ATP + H2O = GMP + L-glutamate + AMP + diphosphate + 2 H(+) [RHEA:11680]

Pathway: GMP biosynthesis (purine metabolism) in Acetohalobium arabaticum DSM 5501.
